# evm_27.TU.AmTr_v1.0_scaffold00137.53 targets (part 1 of 2)

Organism: Amborella trichopoda
Source: PlantRegMap
Method: promoter scan with the factor's binding motif, no further support

Genes with the motif in their promoter (918):
evm_27.TU.AmTr_v1.0_scaffold00001.171, evm_27.TU.AmTr_v1.0_scaffold00001.229, evm_27.TU.AmTr_v1.0_scaffold00001.235, evm_27.TU.AmTr_v1.0_scaffold00001.236, evm_27.TU.AmTr_v1.0_scaffold00001.266, evm_27.TU.AmTr_v1.0_scaffold00001.267, evm_27.TU.AmTr_v1.0_scaffold00001.280, evm_27.TU.AmTr_v1.0_scaffold00001.290, evm_27.TU.AmTr_v1.0_scaffold00001.309, evm_27.TU.AmTr_v1.0_scaffold00001.312, evm_27.TU.AmTr_v1.0_scaffold00001.327, evm_27.TU.AmTr_v1.0_scaffold00001.33, evm_27.TU.AmTr_v1.0_scaffold00001.339, evm_27.TU.AmTr_v1.0_scaffold00001.346, evm_27.TU.AmTr_v1.0_scaffold00001.351, evm_27.TU.AmTr_v1.0_scaffold00001.371, evm_27.TU.AmTr_v1.0_scaffold00001.372, evm_27.TU.AmTr_v1.0_scaffold00001.38, evm_27.TU.AmTr_v1.0_scaffold00001.41, evm_27.TU.AmTr_v1.0_scaffold00001.412, evm_27.TU.AmTr_v1.0_scaffold00001.418, evm_27.TU.AmTr_v1.0_scaffold00001.435, evm_27.TU.AmTr_v1.0_scaffold00001.440, evm_27.TU.AmTr_v1.0_scaffold00001.452, evm_27.TU.AmTr_v1.0_scaffold00001.476,
evm_27.TU.AmTr_v1.0_scaffold00001.502, evm_27.TU.AmTr_v1.0_scaffold00001.535, evm_27.TU.AmTr_v1.0_scaffold00001.546, evm_27.TU.AmTr_v1.0_scaffold00001.565, evm_27.TU.AmTr_v1.0_scaffold00001.576, evm_27.TU.AmTr_v1.0_scaffold00002.234, evm_27.TU.AmTr_v1.0_scaffold00002.239, evm_27.TU.AmTr_v1.0_scaffold00002.240, evm_27.TU.AmTr_v1.0_scaffold00002.299, evm_27.TU.AmTr_v1.0_scaffold00002.307, evm_27.TU.AmTr_v1.0_scaffold00002.315, evm_27.TU.AmTr_v1.0_scaffold00002.323, evm_27.TU.AmTr_v1.0_scaffold00002.327, evm_27.TU.AmTr_v1.0_scaffold00002.352, evm_27.TU.AmTr_v1.0_scaffold00002.353, evm_27.TU.AmTr_v1.0_scaffold00002.399, evm_27.TU.AmTr_v1.0_scaffold00002.43, evm_27.TU.AmTr_v1.0_scaffold00002.450, evm_27.TU.AmTr_v1.0_scaffold00002.469, evm_27.TU.AmTr_v1.0_scaffold00002.499, evm_27.TU.AmTr_v1.0_scaffold00002.502, evm_27.TU.AmTr_v1.0_scaffold00002.511, evm_27.TU.AmTr_v1.0_scaffold00002.529, evm_27.TU.AmTr_v1.0_scaffold00002.542, evm_27.TU.AmTr_v1.0_scaffold00002.549,
evm_27.TU.AmTr_v1.0_scaffold00002.55, evm_27.TU.AmTr_v1.0_scaffold00002.556, evm_27.TU.AmTr_v1.0_scaffold00002.60, evm_27.TU.AmTr_v1.0_scaffold00002.600, evm_27.TU.AmTr_v1.0_scaffold00002.606, evm_27.TU.AmTr_v1.0_scaffold00002.627, evm_27.TU.AmTr_v1.0_scaffold00002.662, evm_27.TU.AmTr_v1.0_scaffold00003.14, evm_27.TU.AmTr_v1.0_scaffold00003.145, evm_27.TU.AmTr_v1.0_scaffold00003.191, evm_27.TU.AmTr_v1.0_scaffold00003.242, evm_27.TU.AmTr_v1.0_scaffold00003.254, evm_27.TU.AmTr_v1.0_scaffold00003.272, evm_27.TU.AmTr_v1.0_scaffold00003.285, evm_27.TU.AmTr_v1.0_scaffold00003.292, evm_27.TU.AmTr_v1.0_scaffold00003.311, evm_27.TU.AmTr_v1.0_scaffold00003.348, evm_27.TU.AmTr_v1.0_scaffold00003.364, evm_27.TU.AmTr_v1.0_scaffold00003.365, evm_27.TU.AmTr_v1.0_scaffold00003.40, evm_27.TU.AmTr_v1.0_scaffold00003.406, evm_27.TU.AmTr_v1.0_scaffold00003.42, evm_27.TU.AmTr_v1.0_scaffold00003.432, evm_27.TU.AmTr_v1.0_scaffold00003.46, evm_27.TU.AmTr_v1.0_scaffold00003.78,
evm_27.TU.AmTr_v1.0_scaffold00003.83, evm_27.TU.AmTr_v1.0_scaffold00004.132, evm_27.TU.AmTr_v1.0_scaffold00004.152, evm_27.TU.AmTr_v1.0_scaffold00004.172, evm_27.TU.AmTr_v1.0_scaffold00004.189, evm_27.TU.AmTr_v1.0_scaffold00004.190, evm_27.TU.AmTr_v1.0_scaffold00004.199, evm_27.TU.AmTr_v1.0_scaffold00004.247, evm_27.TU.AmTr_v1.0_scaffold00004.271, evm_27.TU.AmTr_v1.0_scaffold00004.29, evm_27.TU.AmTr_v1.0_scaffold00004.38, evm_27.TU.AmTr_v1.0_scaffold00005.118, evm_27.TU.AmTr_v1.0_scaffold00005.134, evm_27.TU.AmTr_v1.0_scaffold00005.135, evm_27.TU.AmTr_v1.0_scaffold00005.171, evm_27.TU.AmTr_v1.0_scaffold00005.177, evm_27.TU.AmTr_v1.0_scaffold00005.214, evm_27.TU.AmTr_v1.0_scaffold00005.215, evm_27.TU.AmTr_v1.0_scaffold00005.66, evm_27.TU.AmTr_v1.0_scaffold00005.83, evm_27.TU.AmTr_v1.0_scaffold00006.130, evm_27.TU.AmTr_v1.0_scaffold00006.138, evm_27.TU.AmTr_v1.0_scaffold00006.206, evm_27.TU.AmTr_v1.0_scaffold00006.273, evm_27.TU.AmTr_v1.0_scaffold00006.275,
evm_27.TU.AmTr_v1.0_scaffold00006.35, evm_27.TU.AmTr_v1.0_scaffold00006.81, evm_27.TU.AmTr_v1.0_scaffold00007.112, evm_27.TU.AmTr_v1.0_scaffold00007.118, evm_27.TU.AmTr_v1.0_scaffold00007.135, evm_27.TU.AmTr_v1.0_scaffold00007.14, evm_27.TU.AmTr_v1.0_scaffold00007.172, evm_27.TU.AmTr_v1.0_scaffold00007.176, evm_27.TU.AmTr_v1.0_scaffold00007.197, evm_27.TU.AmTr_v1.0_scaffold00007.215, evm_27.TU.AmTr_v1.0_scaffold00007.273, evm_27.TU.AmTr_v1.0_scaffold00007.279, evm_27.TU.AmTr_v1.0_scaffold00007.288, evm_27.TU.AmTr_v1.0_scaffold00007.291, evm_27.TU.AmTr_v1.0_scaffold00007.38, evm_27.TU.AmTr_v1.0_scaffold00007.384, evm_27.TU.AmTr_v1.0_scaffold00007.395, evm_27.TU.AmTr_v1.0_scaffold00008.10, evm_27.TU.AmTr_v1.0_scaffold00008.104, evm_27.TU.AmTr_v1.0_scaffold00008.117, evm_27.TU.AmTr_v1.0_scaffold00008.120, evm_27.TU.AmTr_v1.0_scaffold00008.150, evm_27.TU.AmTr_v1.0_scaffold00008.185, evm_27.TU.AmTr_v1.0_scaffold00008.188, evm_27.TU.AmTr_v1.0_scaffold00008.238,
evm_27.TU.AmTr_v1.0_scaffold00008.98, evm_27.TU.AmTr_v1.0_scaffold00009.105, evm_27.TU.AmTr_v1.0_scaffold00009.118, evm_27.TU.AmTr_v1.0_scaffold00009.15, evm_27.TU.AmTr_v1.0_scaffold00009.153, evm_27.TU.AmTr_v1.0_scaffold00009.167, evm_27.TU.AmTr_v1.0_scaffold00009.227, evm_27.TU.AmTr_v1.0_scaffold00009.332, evm_27.TU.AmTr_v1.0_scaffold00009.351, evm_27.TU.AmTr_v1.0_scaffold00009.411, evm_27.TU.AmTr_v1.0_scaffold00009.412, evm_27.TU.AmTr_v1.0_scaffold00009.427, evm_27.TU.AmTr_v1.0_scaffold00009.48, evm_27.TU.AmTr_v1.0_scaffold00009.91, evm_27.TU.AmTr_v1.0_scaffold00010.17, evm_27.TU.AmTr_v1.0_scaffold00010.185, evm_27.TU.AmTr_v1.0_scaffold00010.225, evm_27.TU.AmTr_v1.0_scaffold00010.266, evm_27.TU.AmTr_v1.0_scaffold00010.295, evm_27.TU.AmTr_v1.0_scaffold00010.298, evm_27.TU.AmTr_v1.0_scaffold00010.307, evm_27.TU.AmTr_v1.0_scaffold00010.359, evm_27.TU.AmTr_v1.0_scaffold00010.392, evm_27.TU.AmTr_v1.0_scaffold00010.46, evm_27.TU.AmTr_v1.0_scaffold00010.483,
evm_27.TU.AmTr_v1.0_scaffold00010.502, evm_27.TU.AmTr_v1.0_scaffold00010.60, evm_27.TU.AmTr_v1.0_scaffold00010.68, evm_27.TU.AmTr_v1.0_scaffold00010.72, evm_27.TU.AmTr_v1.0_scaffold00010.76, evm_27.TU.AmTr_v1.0_scaffold00011.124, evm_27.TU.AmTr_v1.0_scaffold00011.156, evm_27.TU.AmTr_v1.0_scaffold00011.27, evm_27.TU.AmTr_v1.0_scaffold00011.86, evm_27.TU.AmTr_v1.0_scaffold00012.110, evm_27.TU.AmTr_v1.0_scaffold00012.127, evm_27.TU.AmTr_v1.0_scaffold00012.14, evm_27.TU.AmTr_v1.0_scaffold00012.15, evm_27.TU.AmTr_v1.0_scaffold00012.176, evm_27.TU.AmTr_v1.0_scaffold00012.19, evm_27.TU.AmTr_v1.0_scaffold00012.287, evm_27.TU.AmTr_v1.0_scaffold00012.318, evm_27.TU.AmTr_v1.0_scaffold00012.341, evm_27.TU.AmTr_v1.0_scaffold00012.45, evm_27.TU.AmTr_v1.0_scaffold00012.62, evm_27.TU.AmTr_v1.0_scaffold00012.67, evm_27.TU.AmTr_v1.0_scaffold00012.79, evm_27.TU.AmTr_v1.0_scaffold00012.81, evm_27.TU.AmTr_v1.0_scaffold00012.85, evm_27.TU.AmTr_v1.0_scaffold00012.94,
evm_27.TU.AmTr_v1.0_scaffold00013.126, evm_27.TU.AmTr_v1.0_scaffold00013.145, evm_27.TU.AmTr_v1.0_scaffold00013.17, evm_27.TU.AmTr_v1.0_scaffold00013.207, evm_27.TU.AmTr_v1.0_scaffold00013.209, evm_27.TU.AmTr_v1.0_scaffold00013.22, evm_27.TU.AmTr_v1.0_scaffold00013.221, evm_27.TU.AmTr_v1.0_scaffold00013.25, evm_27.TU.AmTr_v1.0_scaffold00013.37, evm_27.TU.AmTr_v1.0_scaffold00013.47, evm_27.TU.AmTr_v1.0_scaffold00013.53, evm_27.TU.AmTr_v1.0_scaffold00013.57, evm_27.TU.AmTr_v1.0_scaffold00014.109, evm_27.TU.AmTr_v1.0_scaffold00014.42, evm_27.TU.AmTr_v1.0_scaffold00014.55, evm_27.TU.AmTr_v1.0_scaffold00014.58, evm_27.TU.AmTr_v1.0_scaffold00014.63, evm_27.TU.AmTr_v1.0_scaffold00014.75, evm_27.TU.AmTr_v1.0_scaffold00015.1, evm_27.TU.AmTr_v1.0_scaffold00015.120, evm_27.TU.AmTr_v1.0_scaffold00015.128, evm_27.TU.AmTr_v1.0_scaffold00015.33, evm_27.TU.AmTr_v1.0_scaffold00015.35, evm_27.TU.AmTr_v1.0_scaffold00015.65, evm_27.TU.AmTr_v1.0_scaffold00015.81,
evm_27.TU.AmTr_v1.0_scaffold00016.140, evm_27.TU.AmTr_v1.0_scaffold00016.154, evm_27.TU.AmTr_v1.0_scaffold00016.169, evm_27.TU.AmTr_v1.0_scaffold00016.204, evm_27.TU.AmTr_v1.0_scaffold00016.240, evm_27.TU.AmTr_v1.0_scaffold00016.247, evm_27.TU.AmTr_v1.0_scaffold00016.284, evm_27.TU.AmTr_v1.0_scaffold00016.307, evm_27.TU.AmTr_v1.0_scaffold00016.69, evm_27.TU.AmTr_v1.0_scaffold00016.70, evm_27.TU.AmTr_v1.0_scaffold00016.88, evm_27.TU.AmTr_v1.0_scaffold00017.258, evm_27.TU.AmTr_v1.0_scaffold00017.260, evm_27.TU.AmTr_v1.0_scaffold00017.262, evm_27.TU.AmTr_v1.0_scaffold00017.289, evm_27.TU.AmTr_v1.0_scaffold00017.42, evm_27.TU.AmTr_v1.0_scaffold00018.120, evm_27.TU.AmTr_v1.0_scaffold00018.128, evm_27.TU.AmTr_v1.0_scaffold00018.142, evm_27.TU.AmTr_v1.0_scaffold00018.152, evm_27.TU.AmTr_v1.0_scaffold00018.173, evm_27.TU.AmTr_v1.0_scaffold00018.174, evm_27.TU.AmTr_v1.0_scaffold00018.33, evm_27.TU.AmTr_v1.0_scaffold00018.56, evm_27.TU.AmTr_v1.0_scaffold00018.75,
evm_27.TU.AmTr_v1.0_scaffold00018.83, evm_27.TU.AmTr_v1.0_scaffold00018.86, evm_27.TU.AmTr_v1.0_scaffold00018.94, evm_27.TU.AmTr_v1.0_scaffold00019.144, evm_27.TU.AmTr_v1.0_scaffold00019.163, evm_27.TU.AmTr_v1.0_scaffold00019.203, evm_27.TU.AmTr_v1.0_scaffold00019.217, evm_27.TU.AmTr_v1.0_scaffold00019.246, evm_27.TU.AmTr_v1.0_scaffold00019.261, evm_27.TU.AmTr_v1.0_scaffold00019.282, evm_27.TU.AmTr_v1.0_scaffold00019.292, evm_27.TU.AmTr_v1.0_scaffold00019.3, evm_27.TU.AmTr_v1.0_scaffold00019.316, evm_27.TU.AmTr_v1.0_scaffold00019.380, evm_27.TU.AmTr_v1.0_scaffold00019.412, evm_27.TU.AmTr_v1.0_scaffold00019.413, evm_27.TU.AmTr_v1.0_scaffold00019.436, evm_27.TU.AmTr_v1.0_scaffold00019.446, evm_27.TU.AmTr_v1.0_scaffold00019.455, evm_27.TU.AmTr_v1.0_scaffold00019.456, evm_27.TU.AmTr_v1.0_scaffold00019.85, evm_27.TU.AmTr_v1.0_scaffold00019.91, evm_27.TU.AmTr_v1.0_scaffold00020.106, evm_27.TU.AmTr_v1.0_scaffold00020.109, evm_27.TU.AmTr_v1.0_scaffold00020.115,
evm_27.TU.AmTr_v1.0_scaffold00020.130, evm_27.TU.AmTr_v1.0_scaffold00020.95, evm_27.TU.AmTr_v1.0_scaffold00021.127, evm_27.TU.AmTr_v1.0_scaffold00021.252, evm_27.TU.AmTr_v1.0_scaffold00021.31, evm_27.TU.AmTr_v1.0_scaffold00021.39, evm_27.TU.AmTr_v1.0_scaffold00021.50, evm_27.TU.AmTr_v1.0_scaffold00021.74, evm_27.TU.AmTr_v1.0_scaffold00021.94, evm_27.TU.AmTr_v1.0_scaffold00022.101, evm_27.TU.AmTr_v1.0_scaffold00022.145, evm_27.TU.AmTr_v1.0_scaffold00022.253, evm_27.TU.AmTr_v1.0_scaffold00022.268, evm_27.TU.AmTr_v1.0_scaffold00022.269, evm_27.TU.AmTr_v1.0_scaffold00022.28, evm_27.TU.AmTr_v1.0_scaffold00022.316, evm_27.TU.AmTr_v1.0_scaffold00022.356, evm_27.TU.AmTr_v1.0_scaffold00022.384, evm_27.TU.AmTr_v1.0_scaffold00022.393, evm_27.TU.AmTr_v1.0_scaffold00022.42, evm_27.TU.AmTr_v1.0_scaffold00022.58, evm_27.TU.AmTr_v1.0_scaffold00022.65, evm_27.TU.AmTr_v1.0_scaffold00022.76, evm_27.TU.AmTr_v1.0_scaffold00022.78, evm_27.TU.AmTr_v1.0_scaffold00022.83,
evm_27.TU.AmTr_v1.0_scaffold00023.155, evm_27.TU.AmTr_v1.0_scaffold00023.188, evm_27.TU.AmTr_v1.0_scaffold00023.192, evm_27.TU.AmTr_v1.0_scaffold00023.197, evm_27.TU.AmTr_v1.0_scaffold00023.220, evm_27.TU.AmTr_v1.0_scaffold00023.45, evm_27.TU.AmTr_v1.0_scaffold00024.178, evm_27.TU.AmTr_v1.0_scaffold00024.179, evm_27.TU.AmTr_v1.0_scaffold00024.181, evm_27.TU.AmTr_v1.0_scaffold00024.182, evm_27.TU.AmTr_v1.0_scaffold00024.193, evm_27.TU.AmTr_v1.0_scaffold00024.213, evm_27.TU.AmTr_v1.0_scaffold00024.222, evm_27.TU.AmTr_v1.0_scaffold00024.237, evm_27.TU.AmTr_v1.0_scaffold00024.273, evm_27.TU.AmTr_v1.0_scaffold00024.282, evm_27.TU.AmTr_v1.0_scaffold00024.288, evm_27.TU.AmTr_v1.0_scaffold00024.297, evm_27.TU.AmTr_v1.0_scaffold00024.305, evm_27.TU.AmTr_v1.0_scaffold00024.356, evm_27.TU.AmTr_v1.0_scaffold00024.71, evm_27.TU.AmTr_v1.0_scaffold00024.88, evm_27.TU.AmTr_v1.0_scaffold00025.122, evm_27.TU.AmTr_v1.0_scaffold00025.145, evm_27.TU.AmTr_v1.0_scaffold00025.175,
evm_27.TU.AmTr_v1.0_scaffold00025.231, evm_27.TU.AmTr_v1.0_scaffold00025.28, evm_27.TU.AmTr_v1.0_scaffold00025.311, evm_27.TU.AmTr_v1.0_scaffold00025.357, evm_27.TU.AmTr_v1.0_scaffold00025.389, evm_27.TU.AmTr_v1.0_scaffold00025.80, evm_27.TU.AmTr_v1.0_scaffold00026.109, evm_27.TU.AmTr_v1.0_scaffold00026.110, evm_27.TU.AmTr_v1.0_scaffold00026.112, evm_27.TU.AmTr_v1.0_scaffold00026.114, evm_27.TU.AmTr_v1.0_scaffold00026.117, evm_27.TU.AmTr_v1.0_scaffold00026.25, evm_27.TU.AmTr_v1.0_scaffold00026.53, evm_27.TU.AmTr_v1.0_scaffold00026.65, evm_27.TU.AmTr_v1.0_scaffold00026.87, evm_27.TU.AmTr_v1.0_scaffold00026.91, evm_27.TU.AmTr_v1.0_scaffold00027.1, evm_27.TU.AmTr_v1.0_scaffold00027.11, evm_27.TU.AmTr_v1.0_scaffold00027.117, evm_27.TU.AmTr_v1.0_scaffold00027.134, evm_27.TU.AmTr_v1.0_scaffold00027.141, evm_27.TU.AmTr_v1.0_scaffold00027.34, evm_27.TU.AmTr_v1.0_scaffold00027.39, evm_27.TU.AmTr_v1.0_scaffold00027.5, evm_27.TU.AmTr_v1.0_scaffold00028.11,
evm_27.TU.AmTr_v1.0_scaffold00028.122, evm_27.TU.AmTr_v1.0_scaffold00028.129, evm_27.TU.AmTr_v1.0_scaffold00028.142, evm_27.TU.AmTr_v1.0_scaffold00028.46, evm_27.TU.AmTr_v1.0_scaffold00029.128, evm_27.TU.AmTr_v1.0_scaffold00029.146, evm_27.TU.AmTr_v1.0_scaffold00029.177, evm_27.TU.AmTr_v1.0_scaffold00029.206, evm_27.TU.AmTr_v1.0_scaffold00029.231, evm_27.TU.AmTr_v1.0_scaffold00029.243, evm_27.TU.AmTr_v1.0_scaffold00029.245, evm_27.TU.AmTr_v1.0_scaffold00029.265, evm_27.TU.AmTr_v1.0_scaffold00029.267, evm_27.TU.AmTr_v1.0_scaffold00029.285, evm_27.TU.AmTr_v1.0_scaffold00029.298, evm_27.TU.AmTr_v1.0_scaffold00029.317, evm_27.TU.AmTr_v1.0_scaffold00029.350, evm_27.TU.AmTr_v1.0_scaffold00029.394, evm_27.TU.AmTr_v1.0_scaffold00029.416, evm_27.TU.AmTr_v1.0_scaffold00029.441, evm_27.TU.AmTr_v1.0_scaffold00029.88, evm_27.TU.AmTr_v1.0_scaffold00030.108, evm_27.TU.AmTr_v1.0_scaffold00030.109, evm_27.TU.AmTr_v1.0_scaffold00030.110, evm_27.TU.AmTr_v1.0_scaffold00030.158,
evm_27.TU.AmTr_v1.0_scaffold00030.192, evm_27.TU.AmTr_v1.0_scaffold00030.70, evm_27.TU.AmTr_v1.0_scaffold00031.31, evm_27.TU.AmTr_v1.0_scaffold00031.71, evm_27.TU.AmTr_v1.0_scaffold00031.87, evm_27.TU.AmTr_v1.0_scaffold00031.9, evm_27.TU.AmTr_v1.0_scaffold00032.10, evm_27.TU.AmTr_v1.0_scaffold00032.110, evm_27.TU.AmTr_v1.0_scaffold00032.177, evm_27.TU.AmTr_v1.0_scaffold00032.197, evm_27.TU.AmTr_v1.0_scaffold00032.20, evm_27.TU.AmTr_v1.0_scaffold00032.25, evm_27.TU.AmTr_v1.0_scaffold00032.26, evm_27.TU.AmTr_v1.0_scaffold00032.280, evm_27.TU.AmTr_v1.0_scaffold00032.287, evm_27.TU.AmTr_v1.0_scaffold00032.88, evm_27.TU.AmTr_v1.0_scaffold00033.125, evm_27.TU.AmTr_v1.0_scaffold00033.133, evm_27.TU.AmTr_v1.0_scaffold00033.138, evm_27.TU.AmTr_v1.0_scaffold00033.16, evm_27.TU.AmTr_v1.0_scaffold00033.161, evm_27.TU.AmTr_v1.0_scaffold00033.228, evm_27.TU.AmTr_v1.0_scaffold00033.29, evm_27.TU.AmTr_v1.0_scaffold00033.33, evm_27.TU.AmTr_v1.0_scaffold00034.22,
evm_27.TU.AmTr_v1.0_scaffold00034.3, evm_27.TU.AmTr_v1.0_scaffold00034.4, evm_27.TU.AmTr_v1.0_scaffold00035.2, evm_27.TU.AmTr_v1.0_scaffold00035.43, evm_27.TU.AmTr_v1.0_scaffold00035.57, evm_27.TU.AmTr_v1.0_scaffold00036.123, evm_27.TU.AmTr_v1.0_scaffold00036.84, evm_27.TU.AmTr_v1.0_scaffold00037.118, evm_27.TU.AmTr_v1.0_scaffold00037.121, evm_27.TU.AmTr_v1.0_scaffold00037.123, evm_27.TU.AmTr_v1.0_scaffold00037.87, evm_27.TU.AmTr_v1.0_scaffold00038.121, evm_27.TU.AmTr_v1.0_scaffold00038.155, evm_27.TU.AmTr_v1.0_scaffold00038.169, evm_27.TU.AmTr_v1.0_scaffold00038.21, evm_27.TU.AmTr_v1.0_scaffold00038.237, evm_27.TU.AmTr_v1.0_scaffold00038.90, evm_27.TU.AmTr_v1.0_scaffold00039.161, evm_27.TU.AmTr_v1.0_scaffold00039.21, evm_27.TU.AmTr_v1.0_scaffold00039.77, evm_27.TU.AmTr_v1.0_scaffold00039.87, evm_27.TU.AmTr_v1.0_scaffold00040.116, evm_27.TU.AmTr_v1.0_scaffold00040.125, evm_27.TU.AmTr_v1.0_scaffold00040.129, evm_27.TU.AmTr_v1.0_scaffold00040.184,
evm_27.TU.AmTr_v1.0_scaffold00040.256, evm_27.TU.AmTr_v1.0_scaffold00040.298, evm_27.TU.AmTr_v1.0_scaffold00040.32, evm_27.TU.AmTr_v1.0_scaffold00040.52, evm_27.TU.AmTr_v1.0_scaffold00040.67, evm_27.TU.AmTr_v1.0_scaffold00041.102, evm_27.TU.AmTr_v1.0_scaffold00041.150, evm_27.TU.AmTr_v1.0_scaffold00041.158, evm_27.TU.AmTr_v1.0_scaffold00041.16, evm_27.TU.AmTr_v1.0_scaffold00041.178, evm_27.TU.AmTr_v1.0_scaffold00041.18, evm_27.TU.AmTr_v1.0_scaffold00041.182, evm_27.TU.AmTr_v1.0_scaffold00041.21, evm_27.TU.AmTr_v1.0_scaffold00041.291, evm_27.TU.AmTr_v1.0_scaffold00041.44, evm_27.TU.AmTr_v1.0_scaffold00041.5, evm_27.TU.AmTr_v1.0_scaffold00041.57, evm_27.TU.AmTr_v1.0_scaffold00041.70, evm_27.TU.AmTr_v1.0_scaffold00042.18, evm_27.TU.AmTr_v1.0_scaffold00042.62, evm_27.TU.AmTr_v1.0_scaffold00042.63, evm_27.TU.AmTr_v1.0_scaffold00042.75, evm_27.TU.AmTr_v1.0_scaffold00043.63, evm_27.TU.AmTr_v1.0_scaffold00043.8, evm_27.TU.AmTr_v1.0_scaffold00043.84,
evm_27.TU.AmTr_v1.0_scaffold00043.89, evm_27.TU.AmTr_v1.0_scaffold00044.231, evm_27.TU.AmTr_v1.0_scaffold00044.243, evm_27.TU.AmTr_v1.0_scaffold00044.66, evm_27.TU.AmTr_v1.0_scaffold00044.83, evm_27.TU.AmTr_v1.0_scaffold00045.137, evm_27.TU.AmTr_v1.0_scaffold00045.206, evm_27.TU.AmTr_v1.0_scaffold00045.223, evm_27.TU.AmTr_v1.0_scaffold00045.263, evm_27.TU.AmTr_v1.0_scaffold00045.295, evm_27.TU.AmTr_v1.0_scaffold00046.116, evm_27.TU.AmTr_v1.0_scaffold00046.121, evm_27.TU.AmTr_v1.0_scaffold00046.158, evm_27.TU.AmTr_v1.0_scaffold00046.31, evm_27.TU.AmTr_v1.0_scaffold00047.172, evm_27.TU.AmTr_v1.0_scaffold00047.189, evm_27.TU.AmTr_v1.0_scaffold00047.27, evm_27.TU.AmTr_v1.0_scaffold00047.40, evm_27.TU.AmTr_v1.0_scaffold00047.52, evm_27.TU.AmTr_v1.0_scaffold00047.80, evm_27.TU.AmTr_v1.0_scaffold00047.96, evm_27.TU.AmTr_v1.0_scaffold00048.150, evm_27.TU.AmTr_v1.0_scaffold00048.151, evm_27.TU.AmTr_v1.0_scaffold00048.169, evm_27.TU.AmTr_v1.0_scaffold00048.195,
evm_27.TU.AmTr_v1.0_scaffold00048.99, evm_27.TU.AmTr_v1.0_scaffold00049.115, evm_27.TU.AmTr_v1.0_scaffold00049.119, evm_27.TU.AmTr_v1.0_scaffold00049.121, evm_27.TU.AmTr_v1.0_scaffold00049.122, evm_27.TU.AmTr_v1.0_scaffold00049.150, evm_27.TU.AmTr_v1.0_scaffold00049.192, evm_27.TU.AmTr_v1.0_scaffold00049.206, evm_27.TU.AmTr_v1.0_scaffold00049.258, evm_27.TU.AmTr_v1.0_scaffold00050.18, evm_27.TU.AmTr_v1.0_scaffold00050.19, evm_27.TU.AmTr_v1.0_scaffold00050.33, evm_27.TU.AmTr_v1.0_scaffold00050.35, evm_27.TU.AmTr_v1.0_scaffold00050.91, evm_27.TU.AmTr_v1.0_scaffold00051.10, evm_27.TU.AmTr_v1.0_scaffold00051.32, evm_27.TU.AmTr_v1.0_scaffold00051.33, evm_27.TU.AmTr_v1.0_scaffold00051.59, evm_27.TU.AmTr_v1.0_scaffold00051.7, evm_27.TU.AmTr_v1.0_scaffold00051.80, evm_27.TU.AmTr_v1.0_scaffold00052.11, evm_27.TU.AmTr_v1.0_scaffold00052.111, evm_27.TU.AmTr_v1.0_scaffold00052.42, evm_27.TU.AmTr_v1.0_scaffold00052.43, evm_27.TU.AmTr_v1.0_scaffold00052.50
